Organism: Homo sapiens

Components:
DVL1 (Segment polarity protein dishevelled homolog DVL-1, UniProt O14640)
DVL2 (Segment polarity protein dishevelled homolog DVL-2, UniProt O14641)
ZNF74 (Zinc finger protein 74, UniProt Q16587)

hu.MAP: huMAP3_10765.1
Evidence: machine learning method evidence used in automatic assertion (ECO:0008004)

Complex: Predicted complex DVL1-DVL2-ZNF74
Complex Portal accession: CPX-11984